Terpenoid backbone biosynthesis - Nocardiopsis sp. LDBS0036
KEGG pathway nocb00900
Organism: Nocardiopsis sp. LDBS0036 (Prokaryotes > Bacteria > Actinomycetota > Nocardiopsis)
Genes are placed on KEGG's reference pathway by orthology. The organism may not use every step.
Only part of this genome's gene assignments is listed here.
Class: Metabolism > Metabolism of terpenoids and polyketides

C10-C20 isoprenoid biosynthesis, bacteria (module M00364, complete in this genome):
(1) Dimethylallyl diphosphate + Isopentenyl diphosphate => Geranyl diphosphate. Dimethylallyl diphosphate + Isopentenyl diphosphate <=> Diphosphate + Geranyl diphosphate (R01658, EC 2.5.1.1). Catalysed by geranylgeranyl diphosphate synthase, type I: UIS43_09175, UIS43_11075, UIS43_11545.
(2) Geranyl diphosphate + Isopentenyl diphosphate => trans,trans-Farnesyl diphosphate. Geranyl diphosphate + Isopentenyl diphosphate <=> Diphosphate + trans,trans-Farnesyl diphosphate (R02003, EC 2.5.1.10). Catalysed by geranylgeranyl diphosphate synthase, type I: UIS43_09175, UIS43_11075, UIS43_11545.
(3) trans,trans-Farnesyl diphosphate + Isopentenyl diphosphate => Geranylgeranyl diphosphate. trans,trans-Farnesyl diphosphate + Isopentenyl diphosphate <=> Diphosphate + Geranylgeranyl diphosphate (R02061, EC 2.5.1.29). Catalysed by geranylgeranyl diphosphate synthase, type I: UIS43_09175, UIS43_11075, UIS43_11545.

C5 isoprenoid biosynthesis, non-mevalonate pathway (module M00096, partly present):
(1) D-Glyceraldehyde 3-phosphate + Pyruvate <=> 1-Deoxy-D-xylulose 5-phosphate. Pyruvate + D-Glyceraldehyde 3-phosphate <=> 1-Deoxy-D-xylulose 5-phosphate + CO2 (R05636, EC 2.2.1.7). Catalysed by 1-deoxy-D-xylulose-5-phosphate synthase: dxs (UIS43_07880).
(2) 1-Deoxy-D-xylulose 5-phosphate => 2-C-Methyl-D-erythritol 4-phosphate. 2-C-Methyl-D-erythritol 4-phosphate + NADP+ <=> 1-Deoxy-D-xylulose 5-phosphate + NADPH + H+ (R05688, EC 1.1.1.267). Catalysed by 1-deoxy-D-xylulose-5-phosphate reductoisomerase: dxr (UIS43_11800).
(3) 2-C-Methyl-D-erythritol 4-phosphate => 4-(Cytidine 5'-diphospho)-2-C-methyl-D-erythritol. Reaction R05633.
(4) 4-(Cytidine 5'-diphospho)-2-C-methyl-D-erythritol => 2-Phospho-4-(cytidine 5'-diphospho)-2-C-methyl-D-erythritol. 4-(Cytidine 5'-diphospho)-2-C-methyl-D-erythritol + ATP <=> 2-Phospho-4-(cytidine 5'-diphospho)-2-C-methyl-D-erythritol + ADP (R05634, EC 2.7.1.148). Catalysed by 4-diphosphocytidyl-2-C-methyl-D-erythritol kinase: UIS43_13690.
(5) 2-Phospho-4-(cytidine 5'-diphospho)-2-C-methyl-D-erythritol => 2-C-Methyl-D-erythritol 2,4-cyclodiphosphate. 2-Phospho-4-(cytidine 5'-diphospho)-2-C-methyl-D-erythritol <=> 2-C-Methyl-D-erythritol 2,4-cyclodiphosphate + CMP (R05637, EC 4.6.1.12). Catalysed by 2-C-methyl-D-erythritol 2,4-cyclodiphosphate synthase: ispF (UIS43_15235).
(6) 2-C-Methyl-D-erythritol 2,4-cyclodiphosphate => 1-Hydroxy-2-methyl-2-butenyl 4-diphosphate. 2-C-Methyl-D-erythritol 2,4-cyclodiphosphate + 2 Reduced ferredoxin <=> 1-Hydroxy-2-methyl-2-butenyl 4-diphosphate + H2O + 2 Oxidized ferredoxin (R08689, EC 1.17.7.1). Catalysed by (E)-4-hydroxy-3-methylbut-2-enyl-diphosphate synthase: ispG (UIS43_11790). Alternatively: 1-Hydroxy-2-methyl-2-butenyl 4-diphosphate + H2O + Oxidized flavodoxin <=> 2-C-Methyl-D-erythritol 2,4-cyclodiphosphate + Reduced flavodoxin (R10859, EC 1.17.7.3). Catalysed by (E)-4-hydroxy-3-methylbut-2-enyl-diphosphate synthase: ispG.
(7) 1-Hydroxy-2-methyl-2-butenyl 4-diphosphate => Isopentenyl diphosphate. 1-Hydroxy-2-methyl-2-butenyl 4-diphosphate + 2 Reduced ferredoxin + 2 H+ <=> Isopentenyl diphosphate + 2 Oxidized ferredoxin + H2O (R05884, EC 1.17.7.4). Catalysed by 4-hydroxy-3-methylbut-2-en-1-yl diphosphate reductase: UIS43_22135.
(8) Isopentenyl diphosphate <=> Dimethylallyl diphosphate (R01123, EC 5.3.3.2). Catalysed by isopentenyl-diphosphate Delta-isomerase: idi (UIS43_06695), idi (UIS43_19945).

Further reactions:
Acetyl-CoA <=> Acetoacetyl-CoA. 2 Acetyl-CoA <=> CoA + Acetoacetyl-CoA (R00238, EC 2.3.1.9). Catalysed by acetyl-CoA C-acetyltransferase: UIS43_21945, UIS43_23350.
Geranyl diphosphate + Isopentenyl diphosphate => 2-cis,6-trans-Farnesyl diphosphate. Geranyl diphosphate + Isopentenyl diphosphate <=> 2-cis,6-trans-Farnesyl diphosphate + Diphosphate (R08528, EC 2.5.1.68). Catalysed by short-chain Z-isoprenyl diphosphate synthase: UIS43_22045.
2-cis,6-trans-Farnesyl diphosphate => trans,polycis-Polyprenyl diphosphate. 2-cis,6-trans-Farnesyl diphosphate + n Isopentenyl diphosphate <=> n Diphosphate + trans,polycis-Polyprenyl diphosphate (R09731, EC 2.5.1.88). Catalysed by trans,polycis-polyprenyl diphosphate synthase: UIS43_25375.
1-Hydroxy-2-methyl-2-butenyl 4-diphosphate => Dimethylallyl diphosphate. Dimethylallyl diphosphate + 2 Oxidized ferredoxin + H2O <=> 1-Hydroxy-2-methyl-2-butenyl 4-diphosphate + 2 Reduced ferredoxin + 2 H+ (R08210, EC 1.17.7.4). Catalysed by 4-hydroxy-3-methylbut-2-en-1-yl diphosphate reductase: UIS43_22135.

Modules complete in this genome:
C10-C20 isoprenoid biosynthesis, bacteria (M00364)
C10-C20 isoprenoid biosynthesis, archaea (M00365)
